# Quorum sensing - Candidatus Borrelia fainii
KEGG pathway bfai02024
Organism: Candidatus Borrelia fainii (Prokaryotes > Bacteria > Spirochaetota > Borrelia)
The steps and any description are KEGG's general ones. This genome's genes are matched to them by orthology.
Class: Cellular Processes > Cellular community - prokaryotes

Quorum sensing (QS) is a regulatory system that allows bacteria to share information about cell density and adjust gene expression accordingly. All QS bacteria produce and release chemical signal molecules called autoinducers (AIs) that increase in concentration as a function of cell density. The most commonly studied AIs belong to one of the following three categories: acylated homoserine lactones, also referred to as AI-1, used by Gram-negative bacteria; peptide signals, used by Gram-positive bacteria; and AI-2, used by both Gram-negative and Gram-positive bacteria. QS can be divided into at least 4 steps: production of AIs by the bacterial cell; release of AIs, either actively or passively, into the surrounding environment; recognition of AIs by specific receptors; and leading to changes in gene regulation once they exceed a threshold concentration. The processes controlled by QS include virulence, competence, conjugation, antibiotic production, motility, sporulation, and biofilm formation.

## Interactions and regulation (reference wiring, genes placed by orthology)
- Key: -> activation, -| inhibition, => induced expression, =| repressed expression, --- binding, -+- dissociation, ..> indirect effect, -/- lost interaction, ... state change.
- luxS is linked to R-THMF (relation type not given)

## Genes
- BOFE_02760: long-chain-fatty-acid--CoA ligase [K01897; EC 6.2.1.3]
- BOFE_07190: long-chain-fatty-acid--CoA ligase [K01897; EC 6.2.1.3]
- secA (BOFE_07050): protein translocase subunit SecA [K03070; EC 7.4.2.8]
- secE (BOFE_04690): preprotein translocase subunit SecE [K03073]
- secG (BOFE_08000): preprotein translocase subunit SecG [K03075]
- secY (BOFE_03640): preprotein translocase subunit SecY [K03076]
- ffh (BOFE_01800): signal recognition particle protein [K03106; EC 3.6.5.4]
- ftsY (BOFE_07790): fused signal recognition particle receptor [K03110]
- BOFE_02220: preprotein translocase subunit YajC [K03210]
- yidC (BOFE_04230): YidC/Oxa1 family membrane protein insertase [K03217]
- luxS (BOFE_04860): S-ribosylhomocysteine lyase [K07173; EC 4.4.1.21]
- BOFE_05260: oligopeptide transport system ATP-binding protein [K10823]
- BOFE_05300: ABC transporter substrate-binding protein [K15580]
- BOFE_05290: oligopeptide transport system permease protein [K15581]
- BOFE_05280: oligopeptide transport system permease protein [K15582]
- BOFE_05270: oligopeptide transport system ATP-binding protein [K15583]
